# Base excision repair - Lacibacter sediminis
KEGG pathway lacs03410
Organism: Lacibacter sediminis (Prokaryotes > Bacteria > Bacteroidota > Lacibacter)
The steps and any description are KEGG's general ones. This genome's genes are matched to them by orthology.
Class: Genetic Information Processing > Replication and repair

Base excision repair (BER) is the predominant DNA damage repair pathway for the processing of small base lesions, derived from oxidation and alkylation damages. BER is normally defined as DNA repair initiated by lesion-specific DNA glycosylases and completed by either of the two sub-pathways: short-patch BER where only one nucleotide is replaced and long-patch BER where 2-13 nucleotides are replaced. Each sub-pathway of BER relies on the formation of protein complexes that assemble at the site of the DNA lesion and facilitate repair in a coordinated fashion. This process of complex formation appears to provide an increase in specificity and efficiency to the BER pathway, thereby facilitating the maintenance of genome integrity by preventing the accumulation of highly toxic repair intermediates.

Genes:
- H4075_13610: endonuclease III [K10773; EC 3.2.2.-, 4.2.99.18]
- nth (H4075_17815): endonuclease III [K10773; EC 3.2.2.-, 4.2.99.18]
- ung (H4075_13400): uracil-DNA glycosylase [K03648; EC 3.2.2.27]
- mutY (H4075_17605): A/G-specific adenine glycosylase [K03575; EC 3.2.2.31]
- H4075_03095: DNA-3-methyladenine glycosylase [K03652; EC 3.2.2.21]
- H4075_01095: DNA-3-methyladenine glycosylase 2 family protein [K01247; EC 3.2.2.21]
- H4075_01235: DNA-3-methyladenine glycosylase 2 family protein [K01247; EC 3.2.2.21]
- H4075_01485: DNA-3-methyladenine glycosylase I [K01246; EC 3.2.2.20]
- H4075_14765: hypothetical protein [K21929; EC 3.2.2.27]
- xth (H4075_02275): exodeoxyribonuclease III [K01142; EC 3.1.11.2]
- polA (H4075_20350): DNA polymerase I [K02335; EC 2.7.7.7]
- recJ (H4075_03975): single-stranded-DNA-specific exonuclease RecJ [K07462; EC 3.1.-.-]
- ligA (H4075_01400): NAD-dependent DNA ligase LigA [K01972; EC 6.5.1.2]
